LPS lipid A biosynthesis in Planomonospora parontospora subsp. sphaerica

Class: Bacterial outer membrane biogenesis. Proteins placed by automatic annotation (unreviewed entries).

Member: glucosamine-1-phosphate N-acetyltransferase (EC 2.3.1.157); UDP-N-acetylglucosamine diphosphorylase (EC 2.7.7.23). Genes: glmU_1 (PS9374_05226, A0A171DL41)
  alpha-D-glucosamine 1-phosphate + acetyl-CoA = N-acetyl-alpha-D-glucosamine 1-phosphate + CoA + H(+) [RHEA:13725]
  N-acetyl-alpha-D-glucosamine 1-phosphate + UTP + H(+) = UDP-N-acetyl-alpha-D-glucosamine + diphosphate [RHEA:13509]
